SNARE interactions in vesicular transport - Selaginella moellendorffii
KEGG pathway smo04130
Organism: Selaginella moellendorffii (Eukaryotes > Plants > other Vascular plants > Ferns)
Projected from a reference pathway through KEGG orthologs, so not all of it need apply to this organism.
Class: Genetic Information Processing > Folding, sorting and degradation

Interactions and regulation (reference wiring, genes placed by orthology):
- SELMODRAFT_112680 [YKT6]/SELMODRAFT_166326 [YKT6]/SELMODRAFT_79058 [YKT6] activates the complex of SELMODRAFT_146421 [VTI1] group (SELMODRAFT_146421 [VTI1], SELMODRAFT_270868 [VTI1], SELMODRAFT_76204 [VTI1], SELMODRAFT_82719 [VTI1]) + SELMODRAFT_441012 [SYP5]/SELMODRAFT_446189 [SYP5].
- SELMODRAFT_102360 [SFT1]/SELMODRAFT_107148 [SFT1] activates the complex of SELMODRAFT_112680 [YKT6]/SELMODRAFT_166326 [YKT6]/SELMODRAFT_79058 [YKT6] + SELMODRAFT_126835 [GOSR1] group (SELMODRAFT_126835 [GOSR1], SELMODRAFT_137579 [GOSR1], SELMODRAFT_187536 [GOSR1], SELMODRAFT_232085 [GOSR1]) + SELMODRAFT_131549 [STX5]/SELMODRAFT_233311 [STX5].
- SELMODRAFT_147316 [BET1]/SELMODRAFT_170735 [BET1] activates the complex of SELMODRAFT_228494 [SEC22]/SELMODRAFT_271384 [SEC22] + SELMODRAFT_426969 [GOSR2]/SELMODRAFT_79688 [GOSR2] + SELMODRAFT_131549 [STX5]/SELMODRAFT_233311 [STX5].
- SELMODRAFT_228494 [SEC22]/SELMODRAFT_271384 [SEC22] activates the complex of SELMODRAFT_403207 [SEC20]/SELMODRAFT_420408 [SEC20] + SELMODRAFT_134515 [USE1]/SELMODRAFT_160451 [USE1] + SELMODRAFT_145148 [STX18]/SELMODRAFT_227430 [STX18].

Genes:
- SELMODRAFT_109138: hypothetical protein [K08486]
- SELMODRAFT_124666: hypothetical protein [K08486]
- SELMODRAFT_125429: hypothetical protein [K08486]
- SELMODRAFT_130326: hypothetical protein [K08486]
- SELMODRAFT_132199: hypothetical protein [K08486]
- SELMODRAFT_134103: hypothetical protein [K08486]
- SELMODRAFT_151097: hypothetical protein [K08486]
- SELMODRAFT_25347: hypothetical protein [K08486]
- SELMODRAFT_25349: hypothetical protein [K08486]
- SELMODRAFT_426042: hypothetical protein [K08486]
- SELMODRAFT_443146: hypothetical protein [K08486]
- SELMODRAFT_74098: hypothetical protein [K08486]
- SELMODRAFT_86937: hypothetical protein [K08486]
- SELMODRAFT_93442: hypothetical protein [K08486]
- SELMODRAFT_234811: hypothetical protein [K08489]
- SELMODRAFT_235166: hypothetical protein [K08489]
- SELMODRAFT_131549: hypothetical protein [K08490]
- SELMODRAFT_233311: hypothetical protein [K08490]
- SELMODRAFT_145148: hypothetical protein [K08492]
- SELMODRAFT_227430: hypothetical protein [K08492]
- SELMODRAFT_146421: hypothetical protein [K08493]
- SELMODRAFT_270868: hypothetical protein [K08493]
- SELMODRAFT_76204: hypothetical protein [K08493]
- SELMODRAFT_82719: hypothetical protein [K08493]
- SELMODRAFT_126835: hypothetical protein [K08495]
- SELMODRAFT_137579: hypothetical protein [K08495]
- SELMODRAFT_187536: hypothetical protein [K08495]
- SELMODRAFT_232085: hypothetical protein [K08495]
- SELMODRAFT_426969: hypothetical protein [K08496]
- SELMODRAFT_79688: hypothetical protein [K08496]
- SELMODRAFT_403207: hypothetical protein [K08497]
- SELMODRAFT_420408: hypothetical protein [K08497]
- SELMODRAFT_100026: hypothetical protein [K08500]
- SELMODRAFT_126511: hypothetical protein [K08500]
- SELMODRAFT_183263: hypothetical protein [K08500]
- SELMODRAFT_441012: hypothetical protein [K08503]
- SELMODRAFT_446189: hypothetical protein [K08503]
- SELMODRAFT_147316: hypothetical protein [K08504]
- SELMODRAFT_170735: hypothetical protein [K08504]
- SELMODRAFT_102360: hypothetical protein [K08505]
- SELMODRAFT_107148: hypothetical protein [K08505]
- SELMODRAFT_122037: hypothetical protein [K08506]
- SELMODRAFT_179697: hypothetical protein [K08506]
- SELMODRAFT_236719: hypothetical protein [K08506]
- SELMODRAFT_92723: hypothetical protein [K08506]
- SELMODRAFT_134515: hypothetical protein [K08507]
- SELMODRAFT_160451: hypothetical protein [K08507]
- SELMODRAFT_162639: hypothetical protein [K08515]
- SELMODRAFT_170304: hypothetical protein [K08515]
- SELMODRAFT_451359: hypothetical protein [K08515]
- SELMODRAFT_80138: hypothetical protein [K08515]
- SELMODRAFT_112680: hypothetical protein [K08516]
- SELMODRAFT_166326: hypothetical protein [K08516]
- SELMODRAFT_79058: hypothetical protein [K08516]
- SELMODRAFT_228494: hypothetical protein [K08517]
- SELMODRAFT_271384: hypothetical protein [K08517]
